Organism: Maribacter orientalis. Proteins placed by automatic annotation (unreviewed entries).

Sub-pathway: L-histidine from 5-phospho-alpha-D-ribose 1-diphosphate
Step 1 of 9: ATP phosphoribosyltransferase (EC 2.4.2.17). Genes: hisG (SAMN04488008_10769, A0A1H7UCS6)
  1-(5-phospho-beta-D-ribosyl)-ATP + diphosphate = 5-phospho-alpha-D-ribose 1-diphosphate + ATP [RHEA:18473]
Step 3 of 9: phosphoribosyl-AMP cyclohydrolase (EC 3.5.4.19); phosphoribosyl-ATP diphosphatase (EC 3.6.1.31). Genes: hisI (SAMN04488008_10759, A0A1H7UAH1)
  1-(5-phospho-beta-D-ribosyl)-5'-AMP + H2O = 1-(5-phospho-beta-D-ribosyl)-5-[(5-phospho-beta-D-ribosylamino)methylideneamino]imidazole-4-carboxamide [RHEA:20049]
  1-(5-phospho-beta-D-ribosyl)-ATP + H2O = 1-(5-phospho-beta-D-ribosyl)-5'-AMP + diphosphate + H(+) [RHEA:22828]
Step 4 of 9: 1-(5-phosphoribosyl)-5-[(5-phosphoribosylamino)methylideneamino]imidazole-4-carboxamide isomerase (EC 5.3.1.16). Genes: hisA (SAMN04488008_10763, A0A1H7UDA1)
  1-(5-phospho-beta-D-ribosyl)-5-[(5-phospho-beta-D-ribosylamino)methylideneamino]imidazole-4-carboxamide = 5-[(5-phospho-1-deoxy-D-ribulos-1-ylimino)methylamino]-1-(5-phospho-beta-D-ribosyl)imidazole-4-carboxamide [RHEA:15469]
Step 5 of 9: imidazole glycerol-phosphate synthase (EC 4.3.2.10). Genes: hisF (SAMN04488008_10761, A0A1H7UBU2)
  5-[(5-phospho-1-deoxy-D-ribulos-1-ylimino)methylamino]-1-(5-phospho-beta-D-ribosyl)imidazole-4-carboxamide + L-glutamine = D-erythro-1-(imidazol-4-yl)glycerol 3-phosphate + 5-amino-1-(5-phospho-beta-D-ribosyl)imidazole-4-carboxamide + L-glutamate + H(+) [RHEA:24793]
Step 5 of 9: imidazole glycerol-phosphate synthase (EC 4.3.2.10); glutaminase (EC 3.5.1.2). Genes: hisH (SAMN04488008_10765, A0A1H7UB63)
  5-[(5-phospho-1-deoxy-D-ribulos-1-ylimino)methylamino]-1-(5-phospho-beta-D-ribosyl)imidazole-4-carboxamide + L-glutamine = D-erythro-1-(imidazol-4-yl)glycerol 3-phosphate + 5-amino-1-(5-phospho-beta-D-ribosyl)imidazole-4-carboxamide + L-glutamate + H(+) [RHEA:24793]
  L-glutamine + H2O = L-glutamate + NH4(+) [RHEA:15889]
Step 6 of 9: imidazoleglycerol-phosphate dehydratase (EC 4.2.1.19); histidinol-phosphatase (EC 3.1.3.15). Genes: hisB (SAMN04488008_10766, A0A1H7UCE4)
  D-erythro-1-(imidazol-4-yl)glycerol 3-phosphate = 3-(imidazol-4-yl)-2-oxopropyl phosphate + H2O [RHEA:11040]
  L-histidinol phosphate + H2O = L-histidinol + phosphate [RHEA:14465]
Step 7 of 9: histidinol-phosphate transaminase (EC 2.6.1.9). Genes: hisC (SAMN04488008_10767, A0A1H7UBK1)
  L-histidinol phosphate + 2-oxoglutarate = 3-(imidazol-4-yl)-2-oxopropyl phosphate + L-glutamate [RHEA:23744]
Step 9 of 9: histidinol dehydrogenase (EC 1.1.1.23). Genes: hisD (SAMN04488008_10768, A0A1H7UBP3)
  L-histidinol + 2 NAD(+) + H2O = L-histidine + 2 NADH + 3 H(+) [RHEA:20641]

Pathway: L-histidine biosynthesis (amino-acid biosynthesis) in Maribacter orientalis.
